Enterobactin biosynthesis in Serratia odorifera DSM 4582

Class: Siderophore biosynthesis. Proteins placed by automatic annotation (unreviewed entries).

Member. Genes: HMPREF0758_2998 (D4E498)
  apo-[aryl-carrier protein] + CoA = holo-[aryl-carrier protein] + adenosine 3',5'-bisphosphate + H(+) [RHEA:48404]
  apo-[peptidyl-carrier protein] + CoA = holo-[peptidyl-carrier protein] + adenosine 3',5'-bisphosphate + H(+) [RHEA:46228]
